# Fatty acid degradation - Fructilactobacillus carniphilus
KEGG pathway fcp00071
Organism: Fructilactobacillus carniphilus (Prokaryotes > Bacteria > Bacilli > Fructilactobacillus)
Derived from the reference map by orthology, which does not show that the pathway is active here.
Only part of this genome's gene assignments is listed here.
Class: Metabolism > Lipid metabolism

[Reactions]
- 3-Oxohexanoyl-CoA <=> Butanoyl-CoA + Acetyl-CoA. Acetyl-CoA + Butanoyl-CoA <=> CoA + 3-Oxohexanoyl-CoA (R01177, EC 2.3.1.9). Catalysed by acetyl-CoA C-acetyltransferase: M3M37_06640.
- Acetoacetyl-CoA <=> Acetyl-CoA. 2 Acetyl-CoA <=> CoA + Acetoacetyl-CoA (R00238, EC 2.3.1.9). Catalysed by acetyl-CoA C-acetyltransferase: M3M37_06640.
- Primary alcohol <=> Aldehyde. Primary alcohol + NAD+ <=> Aldehyde + NADH + H+ (R00623, EC 1.1.1.1). Catalysed by acetaldehyde dehydrogenase / alcohol dehydrogenase: adhE (M3M37_05120); alcohol dehydrogenase, propanol-preferring: adhP (M3M37_05125).
